Organism: Solanum lycopersicum
Source: MapMan bin assignment (PLAZA 5.0)

Phosphoenolpyruvate carboxykinase (2):
LOC543812 Solyc12g088160.3

Pyruvate orthophosphate dikinase activity (2):
LOC101255037 LOC101267346

Cytosolic fructose-1,6-bisphosphatase (2):
LOC101262700 LOC101266629

MapMan bin: Carbohydrate metabolism > gluconeogenesis
Identifier: 3.10
Parent bin: Carbohydrate metabolism
Child terms with annotated genes: Carbohydrate metabolism > gluconeogenesis > phosphoenolpyruvate carboxykinase (2); Carbohydrate metabolism > gluconeogenesis > pyruvate orthophosphate dikinase activity (2); Carbohydrate metabolism > gluconeogenesis > cytosolic fructose-1,6-bisphosphatase (2)
